Polyprenyl Metabolism in Tetrasphaera jenkinsii Ben 74
Subsystem of EMBL GEMs Tetrasphaera jenkinsii Ben 74, a genome-scale metabolic model of Tetrasphaera jenkinsii Ben 74. It holds 5 reactions and 2 genes.
The model file names no subsystems; reactions are grouped by the subsystem or pathway that their identifiers have in BiGG, VMH, KEGG or MetaCyc, so a group may be only a fragment of its pathway.

- Farnesyl diphosphate + 7 Isopentenyl diphosphate => 7 Diphosphate + (E,E,E,E,E,E,E,Z,Z) Decaprenyl diphosphate in the cytosol. DCPDPS, no gene assigned.
- Isopentenyl diphosphate + (E,E,E,E,E,E,E,Z,Z) Decaprenyl diphosphate => Diphosphate + Undecaprenyl diphosphate in the cytosol. UDPDPS2, encoded by WP_048545618.1.
- Farnesyl diphosphate + 7 Isopentenyl diphosphate => 7 Diphosphate + All trans Decaprenyl diphosphate in the cytosol. Decaprenyl synthase (EC 2.5.1.91), no gene assigned.
- Isopentenyl diphosphate + All trans Decaprenyl diphosphate => Diphosphate + Undecaprenyl diphosphate in the cytosol. Undecaprenyl-diphosphate synthase, encoded by WP_048545618.1.
- 2-C-methyl-D-erythritol 2,4-cyclodiphosphate + H+ => 1-hydroxy-2-methyl-2-(E)-butenyl 4-diphosphate + H2O in the cytosol. 2C-methyl-D-erythritol 2,4 cyclodiphosphate dehydratase, encoded by WP_048544866.1.